Biotin biosynthesis in Oceanicola D3

Genome GCF_006351965.1 (Alphaproteobacteria); 5 of 8 orthologous groups present.

- UbiE, Ubiquinone/menaquinone biosynthesis C-methylase UbiE/MenG (COG2226): FHY55_RS03310 (WP_140012831.1, 282 aa), FHY55_RS10290 (WP_140014105.1, 335 aa), FHY55_RS14905 (WP_140014947.1, 205 aa), FHY55_RS18755 (WP_140015641.1, 250 aa)
- CypX, Cytochrome P450 (COG2124; EC 1.14.14.46): FHY55_RS02300 (WP_140012651.1, 407 aa), FHY55_RS03830 (WP_140012928.1, 402 aa), FHY55_RS09110 (WP_140013892.1, 393 aa), FHY55_RS11430 (WP_140014316.1, 453 aa), FHY55_RS12815 (WP_140014570.1, 393 aa)
- BioF, 7-keto-8-aminopelargonate synthetase (COG0156; EC 2.3.1.47): FHY55_RS11905 (WP_140014402.1, 411 aa)
- BioA, Adenosylmethionine-8-amino-7-oxononanoate aminotransferase (COG0161; EC 2.6.1.62): FHY55_RS05550 (WP_254695428.1, 467 aa), FHY55_RS07850 (WP_140013656.1, 440 aa), FHY55_RS07880 (WP_140013662.1, 452 aa), FHY55_RS07890 (WP_140013664.1, 439 aa), FHY55_RS15670 (WP_140015081.1, 454 aa)
- BirA2, Biotin-protein ligase (COG0340; EC 6.3.4.15): FHY55_RS09270 (WP_256377579.1, 241 aa)
Not found in this genome: BioW (COG1424), BioD (COG0132), BioB (COG0502)
